EMBL GEMs Sphingopyxis witflariensis DSM 14551: Methionine Metabolism
Organism: Sphingopyxis witflariensis DSM 14551
16 reactions and 17 genes.
The model file names no subsystems; reactions are grouped by the subsystem or pathway that their identifiers have in BiGG, VMH, KEGG or MetaCyc, so a group may be only a fragment of its pathway.

1. Adenosylhomocysteinase, EC 3.3.1.1
   S-Adenosyl-L-homocysteine + H2O <-> Adenosine + L-Homocysteine  (cytosol)
   Genes: WP_088472927.1

2. Methionine synthase, EC 2.1.1.13
   5-Methyltetrahydrofolate + L-Homocysteine -> H+ + L-Methionine + 5,6,7,8-Tetrahydrofolate  (cytosol)
   Genes: WP_088472173.1

3. Methionine adenosyltransferase, EC 2.5.1.6
   ATP + H2O + L-Methionine -> S-Adenosyl-L-methionine + Phosphate + Diphosphate  (cytosol)
   Genes: WP_088472213.1

4. Methionine g lyase, EC 4.4.1.11
   H2O + L-Methionine -> 2-Oxobutanoate + Ammonium + Methanethiol  (cytosol)
   Genes: WP_088474203.1

5. Methionine oxidation (spontaneous)
   Hydrogen peroxide + L-Methionine -> H2O + L-Methionine Sulfoxide  (cytosol)
   Genes: none (spontaneous)

6. L-methionine-S-oxide reductase, EC 1.8.4.14
   L-Methionine Sulfoxide + Reduced thioredoxin -> H2O + L-Methionine + Oxidized thioredoxin  (cytosol)
   Genes: WP_088472254.1 or WP_088472255.1 or WP_088472522.1 or (WP_088472522.1 and WP_088472922.1)

7. Methionine oxidation 2 (spontaneous)
   Hydrogen peroxide + L-Methionine -> H2O + L-methionine-R-sulfoxide  (cytosol)
   Genes: none (spontaneous)

8. L-methionine-R-sulfoxide reductase, EC 1.8.4.14
   L-methionine-R-sulfoxide + Reduced thioredoxin -> H2O + L-Methionine + Oxidized thioredoxin  (cytosol)
   Genes: WP_088472255.1 or WP_088473603.1 or (WP_088472922.1 and WP_088473710.1)

9. METS, EC 2.1.1.13
   5-Methyltetrahydrofolate + L-Homocysteine -> L-Methionine + 5,6,7,8-Tetrahydrofolate  (cytosol)
   Genes: WP_088472173.1

10. S-adenosylhomocysteine nucleosidase, EC 3.2.2.9
   S-Adenosyl-L-homocysteine + H2O -> Adenine + S-Ribosyl-L-homocysteine  (cytosol)
   Genes: WP_088474588.1

11. Homoserine O trans acetylase, EC 2.3.1.31
   Acetyl-CoA + L-Homoserine <-> Coenzyme A + O Acetyl L homoserine  (cytosol)
   Genes: WP_088471227.1 or WP_088473587.1 or WP_088473667.1 or (WP_088473587.1 and WP_088473588.1)

12. O acetylhomoserine  thiol  lyase, EC 2.5.1.49
   Hydrogen sulfide + O Acetyl L homoserine -> Acetate + H+ + L-Homocysteine  (cytosol)
   Genes: WP_088471227.1

13. Homoserine O-succinyltransferase, EC 2.3.1.46
   L-Homoserine + Succinyl-CoA -> Coenzyme A + O-Succinyl-L-homoserine  (cytosol)
   Genes: WP_088473667.1

14. O-succinylhomoserine lyase (L-cysteine), EC 2.5.1.48
   L-Cysteine + O-Succinyl-L-homoserine -> L-Cystathionine + H+ + Succinate  (cytosol)
   Genes: WP_088471227.1 or WP_088474549.1

15. Cystathionine b-lyase, EC 4.4.1.8
   L-Cystathionine + H2O -> L-Homocysteine + Ammonium + Pyruvate  (cytosol)
   Genes: WP_088473748.1

16. O-succinylhomoserine lyase (H2S), EC 2.5.1.48
   Hydrogen sulfide + O-Succinyl-L-homoserine -> H+ + L-Homocysteine + Succinate  (cytosol)
   Genes: WP_088471227.1